Galactose metabolism in Hyphomonas pacifica

Class: Carbohydrate metabolism. Proteins placed by automatic annotation (unreviewed entries).

Member: UDP-glucose 4-epimerase (EC 5.1.3.2). Genes: HY3_02000 (A0A062TVK1)
  UDP-alpha-D-glucose = UDP-alpha-D-galactose [RHEA:22168]
